# Cell wall organisation > hemicellulose > heteromannan > modification and degradation > endo-beta-1,4-mannanase

Organism: Spirodela polyrhiza
Source: MapMan bin assignment (PLAZA 5.0)

Genes assigned to this bin (7):
Spipo14G0028800, Spipo4G0076900, Spipo6G0013700, Spipo25G0004900, Spipo3G0006900, Spipo18G0039000, Spipo12G0029400

Identifier: 21.2.3.2.2
Parent bin: Cell wall organisation > hemicellulose > heteromannan > modification and degradation
